Pathway: Selenocompound metabolism - Semicossyphus pulcher (California sheephead)
KEGG pathway spul00450
Organism: Semicossyphus pulcher (California sheephead) (Eukaryotes > Animals > Fishes > other Teleostei)
Derived from the reference map by orthology, which does not show that the pathway is active here.
Class: Metabolism > Metabolism of other amino acids

## Reactions
- L-Selenocysteine => L-Alanine + Hydrogen selenide. L-Selenocysteine + Reduced acceptor <=> Hydrogen selenide + L-Alanine + Acceptor (R03599, EC 4.4.1.16). Catalysed by selenocysteine lyase: scly (138607642).
- Hydrogen selenide => Selenophosphoric acid. ATP + Hydrogen selenide + H2O <=> AMP + Selenophosphoric acid + Orthophosphate (R03595, EC 2.7.9.3). Catalysed by selenide, water dikinase: sephs3 (138589464), sephs1 (138612766).
- O-Phosphoseryl-tRNA(Sec) + Selenophosphoric acid => L-Selenocysteinyl-tRNA(Sec). O-Phosphoseryl-tRNA(Sec) + Selenophosphoric acid + H2O <=> L-Selenocysteinyl-tRNA(Sec) + 2 Orthophosphate (R08224, EC 2.9.1.2). Catalysed by O-phospho-L-seryl-tRNASec:L-selenocysteinyl-tRNA synthase: sepsecs (138600810).
- Selenate => Adenylyl selenate. ATP + Selenate <=> Diphosphate + Adenylyl selenate (R04929, EC 2.7.7.4). Catalysed by 3'-phosphoadenosine 5'-phosphosulfate synthase: 138588453, papss1 (138594457).
- Se-Methyl-L-selenocysteine => Methaneselenol. Se-Methyl-L-selenocysteine + H2O <=> Pyruvate + Ammonia + Methaneselenol (R09366, EC 4.4.1.1). Catalysed by cystathionine gamma-lyase: 138607173.
- Selenohomocysteine => L-Selenomethionine. Selenohomocysteine + 5-Methyltetrahydropteroyltri-L-glutamate <=> L-Selenomethionine + Tetrahydropteroyltri-L-glutamate (R09365, EC 2.1.1.13). Catalysed by 5-methyltetrahydrofolate--homocysteine methyltransferase: mtr (138593408).
- L-Selenomethionine => Methaneselenol. L-Selenomethionine + H2O <=> Methaneselenol + Ammonia + 2-Oxobutanoate (R04770, EC 4.4.1.1). Catalysed by cystathionine gamma-lyase: 138607173.
- L-Selenomethionine => Selenomethionyl-tRNA(Met). ATP + L-Selenomethionine + tRNA(Met) <=> AMP + Diphosphate + Selenomethionyl-tRNA(Met) (R04773, EC 6.1.1.10). Catalysed by methionyl-tRNA synthetase: mars2 (138598604), mars1 (138605521).
- Selenite => Hydrogen selenide. Hydrogen selenide + 3 NADP+ + 3 H2O <=> Selenite + 3 NADPH + 5 H+ (R03596, EC 1.8.1.9). Catalysed by thioredoxin reductase (NADPH): 138599887, txnrd3 (138605452), txnrd2.2 (138609827).
- L-Seryl-tRNA(Sec) => O-Phosphoseryl-tRNA(Sec). L-Seryl-tRNA(Sec) + ATP <=> O-Phosphoseryl-tRNA(Sec) + ADP (R08223, EC 2.7.1.164). Catalysed by O-phosphoseryl-tRNA(Sec) kinase: pstk (138593405).
- Methylselenic acid => Methaneselenol. 2 NADPH + 2 H+ + Methylselenic acid <=> 2 NADP+ + 2 H2O + Methaneselenol (R09372, EC 1.8.1.9). Catalysed by thioredoxin reductase (NADPH): 138599887, txnrd3, txnrd2.2.
